N-acetylneuraminate degradation in Ureibacillus yapensis

Class: Amino-sugar metabolism. Proteins placed by automatic annotation (unreviewed entries).

Sub-pathway: D-fructose 6-phosphate from N-acetylneuraminate
Step 5 of 5: glucosamine-6-phosphate deaminase (EC 3.5.99.6). Genes: nagB (D1B33_14505, A0A396S4D9)
  alpha-D-glucosamine 6-phosphate + H2O = beta-D-fructose 6-phosphate + NH4(+) [RHEA:12172]
